L-proline degradation into L-glutamate in Actinophytocola xinjiangensis

Class: Amino-acid degradation. Proteins placed by automatic annotation (unreviewed entries).

Sub-pathway: L-glutamate from L-proline
Step 1 of 2: proline dehydrogenase (EC 1.5.5.2). Genes: BLA60_28085 (A0A7Z1AWK6)
  L-proline + a quinone = (S)-1-pyrroline-5-carboxylate + a quinol + H(+) [RHEA:23784]
Step 2 of 2: L-glutamate gamma-semialdehyde dehydrogenase (EC 1.2.1.88). Genes: BLA60_31875 (A0A7Z0WGB6)
  L-glutamate 5-semialdehyde + NAD(+) + H2O = L-glutamate + NADH + 2 H(+) [RHEA:30235]
